Organism: Manihot esculenta
Source: MapMan bin assignment (MapMan store resource 540)

Dihydroflavonol 4-reductase (2):
LOC110615791, LOC110605890

Anthocyanidin synthase (1):
LOC110628286

Anthocyanidin reductase (1):
LOC110602917

Leucoanthocyanidin reductase (2):
LOC110630746 LOC110617547

MapMan bin: Secondary metabolism > phenolics > flavonoid biosynthesis > anthocyanidins
Identifier: 9.2.2.10
Parent bin: Secondary metabolism > phenolics > flavonoid biosynthesis
Child terms with annotated genes: Secondary metabolism > phenolics > flavonoid biosynthesis > anthocyanidins > dihydroflavonol 4-reductase (2); Secondary metabolism > phenolics > flavonoid biosynthesis > anthocyanidins > anthocyanidin synthase (1); Secondary metabolism > phenolics > flavonoid biosynthesis > anthocyanidins > anthocyanidin reductase (1); Secondary metabolism > phenolics > flavonoid biosynthesis > anthocyanidins > leucoanthocyanidin reductase (2)
